Pathway: Bacterial secretion system - Legionella sp. PC997
KEGG pathway legi03070
Organism: Legionella sp. PC997 (Prokaryotes > Bacteria > other Gammaproteobacteria > Legionella)
Genes are placed on KEGG's reference pathway by orthology. The organism may not use every step.
Only part of this genome's gene assignments is listed here.
Class: Environmental Information Processing > Membrane transport

Genes:
HBNCFIEN_02790: preprotein translocase subunit SecY [K03076]
